# Chromatin organisation > post-translational histone modification > histone deacetylation > HD1 histone deacetylase family > class-I histone deacetylase activities > HDA9-PWR deacetylation complex > component PWR

Organism: Phyllostachys edulis
Source: MapMan bin assignment (PLAZA 5.0)

Genes assigned to this bin (3):
- PH02Gene33613
- PH02Gene22686
- PH02Gene04370

Identifier: 12.3.2.1.1.1.2
Parent bin: Chromatin organisation > post-translational histone modification > histone deacetylation > HD1 histone deacetylase family > class-I histone deacetylase activities > HDA9-PWR deacetylation complex
